Protein lipoylation via endogenous pathway in Burkholderia vietnamiensis G4

Class: Protein modification. Proteins placed by automatic annotation (unreviewed entries).

Sub-pathway: protein N(6)-(lipoyl)lysine from octanoyl-[acyl-carrier-protein]
Step 2 of 2: lipoyl synthase (EC 2.8.1.8). Genes: lipA (Bcep1808_1763, A4JER4), lipA (Bcep1808_2983, A4JI71)
  [[Fe-S] cluster scaffold protein carrying a second [4Fe-4S](2+) cluster] + N(6)-octanoyl-L-lysyl-[protein] + 2 oxidized [2Fe-2S]-[ferredoxin] + 2 S-adenosyl-L-methionine + 4 H(+) = [[Fe-S] cluster scaffold protein] + N(6)-[(R)-dihydrolipoyl]-L-lysyl-[protein] + 4 Fe(3+) + 2 hydrogen sulfide + 2 5'-deoxyadenosine + 2 L-methionine + 2 reduced [2Fe-2S]-[ferredoxin] [RHEA:16585]
